soybean saponin I biosynthesis

Organism: Calotropis gigantea
Source: CgiganteaCyc enzyme list, placed on PMN pathways by enzyme name (computationally predicted pathway/genome database)

Steps:
1. (3S)-2,3-epoxy-2,3-dihydrosqualene => β-amyrin (EC 5.4.99.39; RXN-7570)
   enzyme: beta-amyrin synthase, encoded by CAL_G017102, CAL_G014637, CAL_G017104
2. β-amyrin + a reduced two electron carrier + dioxygen => 24-hydroxy-β-amyrin + an oxidized electron carrier + H2O (EC 1.14.99.43; RXN-8082)
   no enzyme is linked to this step in the database
3. H+ + 24-hydroxy-β-amyrin + NADPH + dioxygen => soyasapogenol B + NADP+ + H2O (EC 1.14.13; RXN-8085)
   no enzyme is linked to this step in the database
4. H+ + β-amyrin + NADPH + dioxygen => sophoradiol + NADP+ + H2O (EC 1.14.13; RXN-8083)
   no enzyme is linked to this step in the database
   follows step 1
5. sophoradiol + a reduced two electron carrier + dioxygen => soyasapogenol B + an oxidized electron carrier + H2O (EC 1.14.99.43; RXN-8084)
   no enzyme is linked to this step in the database
6. UDP-α-D-glucuronate + soyasapogenol B => H+ + UDP + soyasapogenol B-3-O-β-glucuronide (EC 2.4.1.262; RXN-8086)
   no enzyme is linked to this step in the database
   follows step 3
7. UDP-α-D-galactose + soyasapogenol B-3-O-β-glucuronide => H+ + UDP + soyasaponin III (EC 2.4.1.272; RXN-12319)
   no enzyme is linked to this step in the database
8. UDP-β-L-rhamnose + soyasaponin III => H+ + UDP + soyasaponin I (EC 2.4.1.273; RXN-12320)
   enzyme: soyasaponin III rhamnosyltransferase, encoded by CAL_G008861, CAL_G017910, CAL_G008860, CAL_G009784, CAL_G008858, CAL_G014999, CAL_G007933, CAL_G008859, CAL_G008862, CAL_G009785, CAL_G015000, CAL_G008863

Genes (15): CAL_G017102, CAL_G014637, CAL_G017104, CAL_G008861, CAL_G017910, CAL_G008860, CAL_G009784, CAL_G008858, CAL_G014999, CAL_G007933, CAL_G008859, CAL_G008862, CAL_G009785, CAL_G015000, CAL_G008863

Identifier: PWY-5203
Pathway class: Triterpenoid Biosynthesis
Linked pathways: (3S)-2,3-epoxy-2,3-dihydrosqualene -> α-amyrin biosynthesis -> lupeol biosynthesis -> epoxysqualene biosynthesis
Evidence in the reference record: computational

Summary (from the reference record of this pathway):
General background: Saponins are glycosides of triterpenoid (this pathway) or steroidal aglycones (phytosterol biosynthesis (plants)) with a varying number of sugar side chains. Saponins are especially enriched in plant epidermal cells forming a protective surfactant that forms a soapy froth when mixed with water [PMID 12188349]. Found among a wide variety of plants legumes constitute a major source of saponins [PMID 12644640]. The saponins isolated from soybean and other legumes, also referred to as soyasaponins, are derived from triterpenoid aglycones such as soyasapogenol A, B, E, medicagenic acid, hederagenin and bayogenin which have been identified through metabolic profiling [PMID 11830145]. Saponins possess a number of biological activities that have been intensively investigated over the last few decades. Extracts of plants rich on saponins have been demonstrated to have allelopathic, antiflammatory, hemolytic, cholesterol lowering [PMID 10540988] and anticancer properties [PMID 15134504] but are also known to reduce the digestibility in ruminants [PMID 8726748] [PMID 10552705] and to be generally toxic to cold blooded animals and insects. The diversity in conjugation of saponins increases the biological activity of those compounds compared to their aglycone (sapogenin) complements [PMID 11344312]. In addition, saponin has been successfully tested as a cleaning agent for remediation of heavy metal contaminated soils [PMID 12365835]. However, the physiological significance of saponins in plants remains poorly understood and requires further research. About the pathway: The first committed step in the biosynthesis of triterpenoid saponins is the cyclization of 2,3-oxidosqualene, a common intermediate in the biosynthesis of terpenoids that marks both a branching point for phytosterols and triterpenoid biosyntheses [PMID 11510484] and primary (sterols) and secondary (triterpenoids) metabolism [PMID 9746369]. The reaction is carried out by a specific oxidosqualene cyclase (OSC), i.e. β-amyrin synthase (bAS) that catalyzes the formation of β-amyrin and is inducible upon treatment with methyljasmonate [PMID 12721381]. β-amyrin is the central compound that represents another branch point in the saponin biosynthesis and can be converted into at least five different triterpenoid aglycones in legumes [PMID 12492844].The cyclization of 2,3-oxidosqualene can generate more than 80 different skeleton types leading to tetra- and pentacyclic compounds via multiple (8-10) asymmetric centres in one single enzymatic step [PMID 14751299]. That clearly indicates the high stereospecificity of the enzyme involved in a series of intermediate reactions which mechanism has been thoroughly investigated [PMID 9746369]. The further decoration of β-amyrin towards the synthesis of soyasaponins involves hydroxylation and glycosylation reactions. In analogy to a series of similar oxidative reactions involved in the biosynthesis of brassinosteroids (brassinosteroid biosynthesis I, brassinosteroid biosynthesis II) the involvement of cytochrome P450 dependent monooxygenases have been expected for the formation of soysaponin [PMID 12644640] [PMID 14751299]. Just recently the characterization of a 24-hydroxylase being able to hydroxylate both β-amyrin to form olean-12-ene-3beta,24-diol and sophoradiol to generate soyasapogenol B has been reported [PMID 16478469]. The other steps of the pathway (C-22-hydroxylation) leading to soyasapogenol and/or relevant intermediates are also anticipated to be carried out by cytochrome P450's. The remaining reaction of the pathway concerns the attachment of glucuronic acid to the sapogenin leading to the formation of soyasapogenol B-3-O-β-glucuronide, the first step in a series of glycosylations that have not yet been experimentally distinguished. The catalyzing enzyme UDP-glucuronic acid:soyasapogenol glucuronosyltransferase (UGASGT) has been isolated from Glycine max and remains so far the only characterized glycosylation enzyme in the saponin biosynthesis [PMID 12172845].
